Organism: Eutrema salsugineum
Source: PlantRegMap
Method: promoter scan with the factor's binding motif, no further support

Genes with the motif in their promoter (228):
Thhalv10009039m.g, Thhalv10003728m.g, Thhalv10019785m.g, Thhalv10001221m.g, Thhalv10025533m.g, Thhalv10005021m.g, Thhalv10029229m.g, Thhalv10027722m.g, Thhalv10005742m.g, Thhalv10001799m.g, Thhalv10006457m.g, Thhalv10000060m.g, Thhalv10010807m.g, Thhalv10019809m.g, Thhalv10007918m.g, Thhalv10016499m.g, Thhalv10000995m.g, Thhalv10009907m.g, Thhalv10029252m.g, Thhalv10028175m.g, Thhalv10003946m.g, Thhalv10027801m.g, Thhalv10000567m.g, Thhalv10003075m.g, Thhalv10021095m.g,
Thhalv10006766m.g, Thhalv10026874m.g, Thhalv10005666m.g, Thhalv10027185m.g, Thhalv10020447m.g, Thhalv10004796m.g, Thhalv10019230m.g, Thhalv10024256m.g, Thhalv10018500m.g, Thhalv10007936m.g, Thhalv10016222m.g, Thhalv10014943m.g, Thhalv10028311m.g, Thhalv10009282m.g, Thhalv10026893m.g, Thhalv10011126m.g, Thhalv10002066m.g, Thhalv10015695m.g, Thhalv10019354m.g, Thhalv10015879m.g, Thhalv10002391m.g, Thhalv10008824m.g, Thhalv10010358m.g, Thhalv10003247m.g, Thhalv10016363m.g,
Thhalv10026232m.g, Thhalv10010441m.g, Thhalv10016337m.g, Thhalv10029204m.g, Thhalv10002036m.g, Thhalv10021248m.g, Thhalv10001642m.g, Thhalv10013696m.g, Thhalv10012047m.g, Thhalv10028065m.g, Thhalv10004585m.g, Thhalv10000517m.g, Thhalv10022773m.g, Thhalv10020923m.g, Thhalv10019133m.g, Thhalv10003936m.g, Thhalv10017878m.g, Thhalv10009304m.g, Thhalv10012364m.g, Thhalv10028218m.g, Thhalv10020649m.g, Thhalv10009589m.g, Thhalv10026566m.g, Thhalv10012296m.g, Thhalv10010672m.g,
Thhalv10001097m.g, Thhalv10000507m.g, Thhalv10010471m.g, Thhalv10011984m.g, Thhalv10004200m.g, Thhalv10006772m.g, Thhalv10003635m.g, Thhalv10012356m.g, Thhalv10017305m.g, Thhalv10013873m.g, Thhalv10000562m.g, Thhalv10021760m.g, Thhalv10027711m.g, Thhalv10024078m.g, Thhalv10000443m.g, Thhalv10017273m.g, Thhalv10012161m.g, Thhalv10012523m.g, Thhalv10005660m.g, Thhalv10011217m.g, Thhalv10017976m.g, Thhalv10009898m.g, Thhalv10003390m.g, Thhalv10006318m.g, Thhalv10015433m.g,
Thhalv10011825m.g, Thhalv10015702m.g, Thhalv10027243m.g, Thhalv10006466m.g, Thhalv10027445m.g, Thhalv10019327m.g, Thhalv10027408m.g, Thhalv10003212m.g, Thhalv10008707m.g, Thhalv10022312m.g, Thhalv10011430m.g, Thhalv10000204m.g, Thhalv10009363m.g, Thhalv10010651m.g, Thhalv10027047m.g, Thhalv10006751m.g, Thhalv10027129m.g, Thhalv10021769m.g, Thhalv10002109m.g, Thhalv10022109m.g, Thhalv10002019m.g, Thhalv10015585m.g, Thhalv10007256m.g, Thhalv10015461m.g, Thhalv10003478m.g,
Thhalv10007369m.g, Thhalv10005409m.g, Thhalv10007986m.g, Thhalv10021386m.g, Thhalv10008158m.g, Thhalv10018789m.g, Thhalv10022898m.g, Thhalv10001185m.g, Thhalv10011123m.g, Thhalv10023297m.g, Thhalv10022789m.g, Thhalv10003913m.g, Thhalv10015597m.g, Thhalv10023943m.g, Thhalv10028317m.g, Thhalv10001823m.g, Thhalv10000046m.g, Thhalv10021521m.g, Thhalv10016506m.g, Thhalv10018579m.g, Thhalv10026157m.g, Thhalv10022636m.g, Thhalv10007603m.g, Thhalv10023017m.g, Thhalv10006426m.g,
Thhalv10024866m.g, Thhalv10010783m.g, Thhalv10027557m.g, Thhalv10018831m.g, Thhalv10012593m.g, Thhalv10003667m.g, Thhalv10017418m.g, Thhalv10009481m.g, Thhalv10021943m.g, Thhalv10007103m.g, Thhalv10024621m.g, Thhalv10016398m.g, Thhalv10017783m.g, Thhalv10010984m.g, Thhalv10014007m.g, Thhalv10016194m.g, Thhalv10005575m.g, Thhalv10014186m.g, Thhalv10019231m.g, Thhalv10011058m.g, Thhalv10021600m.g, Thhalv10015868m.g, Thhalv10011227m.g, Thhalv10008483m.g, Thhalv10017729m.g,
Thhalv10008490m.g, Thhalv10020111m.g, Thhalv10025609m.g, Thhalv10000433m.g, Thhalv10023347m.g, Thhalv10014300m.g, Thhalv10027357m.g, Thhalv10002245m.g, Thhalv10024508m.g, Thhalv10008610m.g, Thhalv10024058m.g, Thhalv10017523m.g, Thhalv10029479m.g, Thhalv10009838m.g, Thhalv10002144m.g, Thhalv10005669m.g, Thhalv10003742m.g, Thhalv10005880m.g, Thhalv10005378m.g, Thhalv10002275m.g, Thhalv10023104m.g, Thhalv10013484m.g, Thhalv10001065m.g, Thhalv10005659m.g, Thhalv10028928m.g,
Thhalv10012320m.g, Thhalv10021143m.g, Thhalv10015513m.g, Thhalv10009803m.g, Thhalv10027064m.g, Thhalv10013650m.g, Thhalv10008540m.g, Thhalv10027648m.g, Thhalv10012279m.g, Thhalv10001717m.g, Thhalv10020063m.g, Thhalv10022315m.g, Thhalv10004239m.g, Thhalv10029292m.g, Thhalv10019677m.g, Thhalv10011452m.g, Thhalv10023255m.g, Thhalv10003431m.g, Thhalv10005598m.g, Thhalv10009633m.g, Thhalv10009463m.g, Thhalv10013129m.g, Thhalv10005354m.g, Thhalv10017764m.g, Thhalv10026455m.g,
Thhalv10019757m.g, Thhalv10021018m.g, Thhalv10026875m.g

Regulon: Thhalv10007823m.g targets
